Ectoine biosynthesis in Acinetobacter haemolyticus CIP 64.3 = MTCC 9819

Class: Amine and polyamine biosynthesis. Proteins placed by automatic annotation (unreviewed entries).

Sub-pathway: L-ectoine from L-aspartate 4-semialdehyde
Step 1 of 3: diaminobutyrate--2-oxoglutarate transaminase (EC 2.6.1.76). Genes: F927_00069 (N9GXL3)
  L-2,4-diaminobutanoate + 2-oxoglutarate = L-aspartate 4-semialdehyde + L-glutamate [RHEA:11160]
Step 2 of 3: diaminobutyrate acetyltransferase (EC 2.3.1.178). Genes: ectA (F927_00070, N9FHB5)
  L-2,4-diaminobutanoate + acetyl-CoA = (2S)-4-acetamido-2-aminobutanoate + CoA + H(+) [RHEA:16901]
Step 3 of 3: ectoine synthase (EC 4.2.1.108). Genes: ectC (F927_00068, N9GR62)
  (2S)-4-acetamido-2-aminobutanoate = L-ectoine + H2O [RHEA:17281]
